Organism: Cognaticolwellia beringensis. Proteins placed by automatic annotation (unreviewed entries).

Sub-pathway: glutathione from L-cysteine and L-glutamate
Step 1 of 2: glutamate--cysteine ligase (EC 6.3.2.2). Genes: gshA (B5D82_01035, A0A222G3X9), gshA (B5D82_18950, A0A222GCQ8)
  L-cysteine + L-glutamate + ATP = gamma-L-glutamyl-L-cysteine + ADP + phosphate + H(+) [RHEA:13285]
Step 2 of 2: glutathione synthase (EC 6.3.2.3). Genes: gshB (B5D82_03960, A0A222G5Y6)
  gamma-L-glutamyl-L-cysteine + glycine + ATP = glutathione + ADP + phosphate + H(+) [RHEA:13557]

Pathway: glutathione biosynthesis (sulfur metabolism) in Cognaticolwellia beringensis.
